A KEGG organism pathway
Organism: Clavibacter quasicaliforniensis A4868
Derived from the reference map by orthology, which does not show that the pathway is active here.
Only part of this genome's gene assignments is listed here.

Reactions:
  Enzyme N6-(dihydrolipoyl)lysine <=> Enzyme N6-(lipoyl)lysine. Enzyme N6-(dihydrolipoyl)lysine + NAD+ <=> Enzyme N6-(lipoyl)lysine + NADH + H+ (R07618, EC 1.8.1.4). Catalysed by dihydrolipoyl dehydrogenase: lpdA (NL142_08655).
  Phosphoenolpyruvate => Pyruvate. ATP + Pyruvate <=> ADP + Phosphoenolpyruvate (R00200, EC 2.7.1.40). Catalysed by pyruvate kinase: pyk (NL142_09245).
  Phosphoenolpyruvate => Pyruvate. Nucleoside triphosphate + Pyruvate <=> NDP + Phosphoenolpyruvate (R02320, EC 2.7.1.40). Catalysed by pyruvate kinase: pyk.

Name of this pathway: Pyruvate metabolism - Clavibacter quasicaliforniensis A4868
KEGG pathway cqs00620
Class: Metabolism > Carbohydrate metabolism
